Amino Acid Metabolism in Clostridium felsineum DSM 794
Subsystem of EMBL GEMs Clostridium felsineum DSM 794, a genome-scale metabolic model of Clostridium felsineum DSM 794. It holds 7 reactions and 7 genes.
The model file names no subsystems; reactions are grouped by the subsystem or pathway that their identifiers have in BiGG, VMH, KEGG or MetaCyc, so a group may be only a fragment of its pathway.

- Acetyl-CoA + H2O + Pyruvate → CoA + H+ + Citramalate in the cytosol. Citramalate synthase, encoded by WP_077892337.1.
- Citramalate ⇌ H2O + Citraconate in the cytosol. Citramalate dehydratase, no gene assigned.
- H2O + Citraconate ⇌ D-erythro-3-Methylmalate in the cytosol. 3-methylmalate hydratase (EC 4.2.1.35), no gene assigned.
- NAD+ + D-erythro-3-Methylmalate → H+ + NADH + 2-methyl-3-oxosuccinate in the cytosol. 3-methylmalate dehydrogenase (EC 1.1.1), encoded by WP_077852032.1.
- H+ + 2-methyl-3-oxosuccinate → 2-Oxobutanoate + CO2 in the cytosol. 2-methyl-3-oxosuccinate decarboxylation (EC 4.1.1.3), spontaneous (no gene).
- Glyceraldehyde 3-phosphate + L-Glutamine + Alpha-D-Ribose 5-phosphate → L-Glutamate + H+ + 3 H2O + Phosphate + Pyridoxal 5'-phosphate in the cytosol. Pyridoxal-5-phosphate synthase, encoded by WP_077893877.1 and WP_077893878.1.
- N2-Acetyl-L-ornithine + L-Glutamate ⇌ N-Acetyl-L-glutamate + Ornithine in the cytosol. Ornithine transacetylase (EC 2.3.1.35), encoded by WP_077835438.1 or WP_077892446.1 or WP_077892809.1.